Hydrolases: glycosylases (EC 3.2) in the metabolic network rhea_CLOAB of Clostridium acetobutylicum (strain ATCC 824 / DSM 792 / JCM 1419 / IAM 19013 / LMG 5710 / NBRC 13948 / NRRL B-527 / VKM B-1787 / 2291 / W)

- 6-phospho-beta-galactosidase: alpha-D-galactose 6-phosphate + an alcohol <=> a 6-phospho-beta-D-galactoside + H2O [generic compartment 1]. Genes: CA_C2963. EC 3.2.1.85
- maltose-6'-phosphate glucosidase: D-glucose 6-phosphate + D-glucose <=> alpha-maltose 6'-phosphate + H2O [generic compartment 1]. Genes: CA_C0533. EC 3.2.1.122
